Pathway: Glycerolipid metabolism - Candidatus Planktophila versatilis
KEGG pathway pvs00561
Organism: Candidatus Planktophila versatilis (Prokaryotes > Bacteria > Actinomycetota > Planktophila)
The steps and any description are KEGG's general ones. This genome's genes are matched to them by orthology.
Class: Metabolism > Lipid metabolism

## Reactions
* 1-Acyl-sn-glycerol 3-phosphate => Phosphatidate. Phosphatidate + CoA <=> 1-Acyl-sn-glycerol 3-phosphate + Acyl-CoA (R02241, EC 2.3.1.51). Catalysed by 1-acyl-sn-glycerol-3-phosphate acyltransferase: A1sIA79_03890.
* 1,2-Diacyl-sn-glycerol => Phosphatidate. ATP + 1,2-Diacyl-sn-glycerol <=> ADP + Phosphatidate (R02240, EC 2.7.1.107). Catalysed by diacylglycerol kinase (ATP): A1sIA79_03190.
* D-Glyceraldehyde <=> D-Glycerate. D-Glyceraldehyde + NAD+ + H2O <=> D-Glycerate + NADH + H+ (R01752, EC 1.2.1.3). Catalysed by aldehyde dehydrogenase (NAD+): A1sIA79_05095.
